Protein translocation > chloroplast > thylakoid membrane Sec1 translocation system
Vanilla planifolia, MapMan bin assignment (PLAZA 5.0)

Identifier: 23.1.5
Parent bin: Protein translocation > chloroplast
Child terms with annotated genes: Protein translocation > chloroplast > thylakoid membrane Sec1 translocation system > component SecA1 (1); Protein translocation > chloroplast > thylakoid membrane Sec1 translocation system > component SecY1 (1); Protein translocation > chloroplast > thylakoid membrane Sec1 translocation system > component SecE1 (1)

Protein translocation > chloroplast > thylakoid membrane Sec1 translocation system > component SecA1 (1):
- HPP92_018286

Protein translocation > chloroplast > thylakoid membrane Sec1 translocation system > component SecY1 (1):
HPP92_013473

Protein translocation > chloroplast > thylakoid membrane Sec1 translocation system > component SecE1 (1):
- HPP92_010419
